A KEGG organism pathway
Organism: Coccomyxa subellipsoidea (Eukaryotes > Plants > Green algae > Trebouxiophyceae)
Derived from the reference map by orthology, which does not show that the pathway is active here.

Genes
- rrnS (CospCoM_r02): small subunit ribosomal RNA [K01979]
- rrnL (CospCoM_r01): large subunit ribosomal RNA [K01982]
- rrf (CospP_r002): 5S ribosomal RNA [K01981]
- rrn5 (CospCoM_r03): 5S ribosomal RNA [K01981, K28346]
- rrs (CospP_r003): small-subunit ribosomal RNA [K26195]
- rrl (CospP_r001): large subunit ribosomal RNA [K26196]
- COCSUDRAFT_30436: ribosomal protein S2 [K02998]
- COCSUDRAFT_64056: ribosomal protein S2 component of cytosolic 80S ribosome and 40S small subunit [K02981]
- COCSUDRAFT_7635: putative 40S ribosomal protein S3 [K02985]
- COCSUDRAFT_27621: ribosomal protein S3Ae [K02984]
- COCSUDRAFT_65295: ribosomal protein S4 component of cytosolic 80S ribosome and 40S small subunit [K02987]
- COCSUDRAFT_28475: ribosomal protein S5 component of cytosolic 80S ribosome and 40S small subunit [K02989]
- COCSUDRAFT_23673: ribosomal protein S6e [K02991]
- COCSUDRAFT_31352: ribosomal protein S7 component of cytosolic 80S ribosome and 40S small subunit [K02993]
- COCSUDRAFT_28713: 40S ribosomal protein S8 [K02995]
- COCSUDRAFT_36196: ribosomal protein S9 component of cytosolic 80S ribosome and 40S small subunit [K02997]
- COCSUDRAFT_54901: hypothetical protein [K02947]
- COCSUDRAFT_54880: ribosomal protein S11 component of cytosolic 80S ribosome and 40S small subunit [K02949]
- COCSUDRAFT_36825: L30e-like protein [K02951]
- COCSUDRAFT_21671: hypothetical protein [K02953]
- COCSUDRAFT_54518: hypothetical protein [K02955]
- COCSUDRAFT_31273: ribosomal protein S19 [K02958]
- COCSUDRAFT_54329: ribosomal protein S15a component of cytosolic 80S ribosome and 40S small subunit [K02957]
- COCSUDRAFT_24531: 40S ribosomal protein S16 [K02960]
- COCSUDRAFT_27982: ribosomal protein S17 component of cytosolic 80S ribosome and 40S small subunit [K02962]
- COCSUDRAFT_28287: ribosomal protein S18 component of cytosolic 80S ribosome and 40S small subunit [K02964]
- COCSUDRAFT_67257: ribosomal protein S19 component of cytosolic 80S ribosome and 40S small subunit [K02966]
- COCSUDRAFT_22962: ribosomal protein S1 [K02969]
- COCSUDRAFT_33822: ribosomal protein S1 [K02969]
- COCSUDRAFT_53964: ribosomal protein S21e [K02971]
- COCSUDRAFT_27343: ribosomal protein S23 component of cytosolic 80S ribosome and 40S small subunit [K02973]
- COCSUDRAFT_66737: hypothetical protein [K02974]
- COCSUDRAFT_19022: ribosomal protein S25 [K02975]
- COCSUDRAFT_21226: ribosomal protein S26 component of cytosolic 80S ribosome and 40S small subunit [K02976]
- COCSUDRAFT_9490: ribosomal protein S26 component of cytosolic 80S ribosome and 40S small subunit [K02976]
- COCSUDRAFT_22016: ribosomal protein S27 isoform B component of 80S ribosome and 40S small subunit [K02978]
- COCSUDRAFT_27353: hypothetical protein [K02978]
- COCSUDRAFT_32988: hypothetical protein [K02977]
- COCSUDRAFT_33870: ribosomal protein S28e [K02979]
- COCSUDRAFT_24741: 40S ribosomal protein S29 [K02980]
- COCSUDRAFT_52937: putative 40S ribosomal protein S30 [K02983]
- COCSUDRAFT_21410: WD40 repeat-like protein [K14753]
- COCSUDRAFT_25695: S1-domain-containing protein [K02945]
- rps2 (CospP_p033): ribosomal protein S2 [K02967]
- rps3 (CospCoM_p02): ribosomal protein S3 [K02982]
- COCSUDRAFT_20712: plastid ribosomal protein S5A small ribosomal subunit [K02988]
- COCSUDRAFT_57673: hypothetical protein [K02988]
- COCSUDRAFT_53277: hypothetical protein [K02990]
- COCSUDRAFT_9408: mitochondrial ribosomal protein S6 [K02990]
- rps7 (CospCoM_p08): ribosomal protein S7 [K02992]
- rps7 (CospP_p070): ribosomal protein S7 [K02992]
- rps8 (CospP_p040): ribosomal protein S8 [K02994]
- COCSUDRAFT_66434: hypothetical protein [K02996]
- rps9 (CospP_p035): ribosomal protein S9 [K02996]
- rps12 (CospP_p069): ribosomal protein S12 [K02950]
- COCSUDRAFT_36279: hypothetical protein [K02952]
- rps13 (CospCoM_p28): ribosomal protein S13 [K02952]
- rps14 (CospCoM_p03): ribosomal protein S14 [K02954]
- rps14 (CospP_p048): ribosomal protein S14 [K02954]
- COCSUDRAFT_29418: ribosomal protein S16 [K02959]
- COCSUDRAFT_61933: putative mitochondrial ribosomal protein S16 [K02959]
- COCSUDRAFT_12125: 30S ribosomal protein S17, chloroplastic [K02961]
- COCSUDRAFT_52442: hypothetical protein [K02961]
- rps19 (CospCoM_p31): ribosomal protein S19 [K02965]
- rps19 (CospP_p045): ribosomal protein S19 [K02965]
- COCSUDRAFT_63463: hypothetical protein [K17408]
- COCSUDRAFT_54686: hypothetical protein [K17411]
- COCSUDRAFT_83707: hypothetical protein [K17413]
- COCSUDRAFT_58006: hypothetical protein [K27351]
- COCSUDRAFT_66538: ribosomal protein L3 component of cytosolic 80S ribosome and 60S large subunit [K02925]
- COCSUDRAFT_52595: hypothetical protein [K02930]
- COCSUDRAFT_54775: 60S ribosomal protein L5 [K02932]
- COCSUDRAFT_15617: ribosomal protein L6 component of cytosolic 80S ribosome and 60S large subunit [K02934]
- COCSUDRAFT_20022: 60S ribosomal protein L7 [K02937]
- COCSUDRAFT_40939: L30e-like protein [K02936]
- COCSUDRAFT_29577: ribosomal protein L8 component of cytosolic 80S ribosome and 60S large subunit [K02938]
- COCSUDRAFT_30590: ribosomal protein L9 component of cytosolic 80S ribosome and 60S large subunit [K02940]
- COCSUDRAFT_36612: ribosomal protein L10e [K02866]
- COCSUDRAFT_22596: 60S ribosomal protein L10a [K02865]
- COCSUDRAFT_53519: ribosomal protein L5 [K02868]
- COCSUDRAFT_55030: hypothetical protein [K02870]
- COCSUDRAFT_24520: ribosomal protein L13e [K02873]
- COCSUDRAFT_31241: ribosomal protein L13a component of cytosolic 80S ribosome and 60S large subunit [K02872]
- COCSUDRAFT_64941: ribosomal protein L14 component of cytosolic 80S ribosome and 60S large subunit [K02875]
- COCSUDRAFT_24716: ribosomal protein L15e [K02877]
- COCSUDRAFT_24567: ribosomal protein L17 component of cytosolic 80S ribosome and 60S large subunit [K02880]
- COCSUDRAFT_25977: ribosomal protein L18 component of cytosolic 80S ribosome and 60S large subunit [K02883]
- COCSUDRAFT_34957: 60S ribosomal protein L18a-2 [K02882]
- COCSUDRAFT_30453: hypothetical protein [K02885]
- COCSUDRAFT_8587: hypothetical protein [K02889]
- COCSUDRAFT_52644: ribosomal protein L22 component of cytosolic 80S ribosome and 60S large subunit [K02891]
- COCSUDRAFT_52401: ribosomal protein L14b/L23e [K02894]
- COCSUDRAFT_30477: ribosomal protein L23a component of cytosolic 80S ribosome and 60S large subunit [K02893]
- COCSUDRAFT_31575: hypothetical protein [K02896]
- COCSUDRAFT_9007: ribosomal protein L24 component of cytosolic 80S ribosome and 60S large subunit [K02896]
- COCSUDRAFT_53979: ribosomal protein L24 [K02898]
- COCSUDRAFT_22725: ribosomal protein L27 component of cytosolic 80S ribosome and 60S large subunit [K02901]
- COCSUDRAFT_23296: ribosomal protein L27a component of cytosolic 80S ribosome and 60S large subunit [K02900]
- COCSUDRAFT_67589: ribosomal protein L28e [K02903]
- COCSUDRAFT_52899: hypothetical protein [K02905]
- COCSUDRAFT_34169: ribosomal protein L30 [K02908]
- COCSUDRAFT_22698: 60S ribosomal protein L31 [K02910]
- COCSUDRAFT_45801: ribosomal protein L32e [K02912]
- COCSUDRAFT_16876: hypothetical protein [K02915]
- COCSUDRAFT_28397: hypothetical protein [K02918]
- COCSUDRAFT_68044: ribosomal protein L35Ae [K02917]
- COCSUDRAFT_65116: ribosomal protein L36 component of cytosolic 80S ribosome and 60S large subunit [K02920]
- COCSUDRAFT_32959: ribosomal protein L37 component of cytosolic 80S ribosome and 60S large subunit [K02922]
- COCSUDRAFT_33375: 60S ribosomal protein L37a [K02921]
- COCSUDRAFT_18123: ribosomal protein L38 component of cytosolic 80S ribosome and 60S large subunit [K02923]
- COCSUDRAFT_24052: 60S ribosomal protein L39 [K02924]
- COCSUDRAFT_24410: monoubiquitin [K02927]
- COCSUDRAFT_9286: ubiquitin fusion protein [K02927]
- COCSUDRAFT_26429: ribosomal protein rpl36a [K02929]
- COCSUDRAFT_52908: hypothetical protein [K02941]
- COCSUDRAFT_53031: ribosomal protein 60S [K02942]
- COCSUDRAFT_59744: ribosomal protein 60S [K02943]
- COCSUDRAFT_67960: hypothetical protein [K28397]
- COCSUDRAFT_28101: ribosomal protein L1 [K02863]
- COCSUDRAFT_48359: ribosomal protein L2 [K02886]
- rpl2 (CospP_p046): ribosomal protein L2 [K02886]
- COCSUDRAFT_18764: translation protein [K02906]
- COCSUDRAFT_52850: ribosomal protein L3 [K02906]
- COCSUDRAFT_25593: plastid ribosomal protein L4 large ribosomal subunit [K02926]
- COCSUDRAFT_49066: ribosomal protein L6 [K02933]
- COCSUDRAFT_17670: hypothetical protein [K02939]
- COCSUDRAFT_58328: hypothetical protein [K02864]
- COCSUDRAFT_13513: mitochondrial ribosomal protein L11 [K02867]
- COCSUDRAFT_9026: ClpS-like protein [K02935]
- COCSUDRAFT_25638: ribosomal protein L13 [K02871]
- COCSUDRAFT_52439: ribosomal protein L13 [K02871]
- rpl14 (CospP_p042): ribosomal protein L14 [K02874]
- COCSUDRAFT_33110: ribosomal protein L15 [K02876]
- COCSUDRAFT_7993: ribosomal protein L15 [K02876]
- rpl16 (CospCoM_p29): ribosomal protein L16 [K02878]
- rpl16 (CospP_p043): ribosomal protein L16 [K02878]
- COCSUDRAFT_19317: ribosomal protein L17 [K02879]
- COCSUDRAFT_54266: ribosomal protein L17 [K02879]
- COCSUDRAFT_83572: hypothetical protein [K02884]
- COCSUDRAFT_54064: putative 50S ribosomal protein L20 [K02887]
- COCSUDRAFT_40742: hypothetical protein [K02888]
- COCSUDRAFT_61000: ribosomal protein L22 [K02890]
- COCSUDRAFT_55988: hypothetical protein [K02892]
- COCSUDRAFT_62361: ribosomal protein L24 [K02895]
- COCSUDRAFT_54687: ribosomal protein L25-like protein [K02897]
- COCSUDRAFT_21462: hypothetical protein [K02899]
- COCSUDRAFT_13362: hypothetical protein [K02902]
- COCSUDRAFT_27303: hypothetical protein [K02902]
- COCSUDRAFT_52292: hypothetical protein [K02904]
- COCSUDRAFT_54236: hypothetical protein [K02907]
- COCSUDRAFT_49257: RNI-like protein [K02909]
- COCSUDRAFT_83529: hypothetical protein [K02913]
- COCSUDRAFT_17889: hypothetical protein [K02914]
- COCSUDRAFT_58758: ribosomal protein L35 [K02916]
- COCSUDRAFT_83526: hypothetical protein [K02919]
- rpl36 (CospP_p038): ribosomal protein L36 [K02919]
- COCSUDRAFT_52881: hypothetical protein [K17422]
- COCSUDRAFT_83708: hypothetical protein [K17424]
- COCSUDRAFT_47558: hypothetical protein [K17426]
- COCSUDRAFT_60992: hypothetical protein [K17427]
- COCSUDRAFT_41858: MRP-L47-domain-containing protein [K17428]
- COCSUDRAFT_32441: hypothetical protein [K17434]
- COCSUDRAFT_59307: hypothetical protein [K17435]

Name of this pathway: Ribosome - Coccomyxa subellipsoidea
KEGG pathway csl03010
Class: Genetic Information Processing > Translation
